Cysteine Metabolism in Coxiella burnetii RSA 493
Subsystem of EMBL GEMs Coxiella burnetii RSA 493, a genome-scale metabolic model of Coxiella burnetii RSA 493. It holds 8 reactions and 11 genes.
The model file names no subsystems; reactions are grouped by the subsystem or pathway that their identifiers have in BiGG, VMH, KEGG or MetaCyc, so a group may be only a fragment of its pathway.

reaction | equation | compartment | EC | gene rule | PMID
Alanyl aminopeptidase (cys-gly) | Cys-Gly + H2O -> L-Cysteine + Glycine | cytosol | 3.4.13.18 | pepN [NP_819380_2] or CBU_0572 [NP_819602_1] or nifS [NP_820128_1] | -
Cysteine desulfurase | L-Cysteine -> L-Alanine + Sulfur | cytosol | - | nifS [NP_820128_1] | -
Sulfate adenyltransferase | ATP + GTP + H2O + Sulfate -> Adenosine 5'-phosphosulfate + GDP + Phosphate + Diphosphate | cytosol | 2.7.7.4 | CBU_0221b [YP_002332954_1] | -
Adenylyl-sulfate kinase | Adenosine 5'-phosphosulfate + ATP -> ADP + H+ + 3'-Phosphoadenylyl sulfate | cytosol | 2.7.1.25 | apbC [NP_820670_1] | -
Phosphoadenylyl-sulfate reductase (thioredoxin) | 3'-Phosphoadenylyl sulfate + Reduced thioredoxin -> 2 H+ + Adenosine 3',5'-bisphosphate + Sulfite + Oxidized thioredoxin | cytosol | 1.8.4.8 | trx [NP_821057_1] | -
3',5'-bisphosphate nucleotidase | H2O + Adenosine 3',5'-bisphosphate -> AMP + Phosphate | cytosol | 3.1.3.7 | cysQ-1 [NP_819629_1] or cysQ-2 [NP_819731_2] | -
Phosphoadenylyl-sulfate reductase (glutaredoxin) | Glutaredoxin (reduced) + 3'-Phosphoadenylyl sulfate -> Glutaredoxin (oxidized) + 2 H+ + Adenosine 3',5'-bisphosphate + Sulfite | cytosol | 1.8.4.8 | CBU_0583 [NP_819613_1] or grxC [NP_820503_1] | -
Serine O-acetyltransferase | Acetyl-CoA + L-Serine <-> O-Acetyl-L-serine + Coenzyme A | cytosol | 2.3.1.30 | CBU_1354 [NP_820343_1] | -